EMBL GEMs Cyclobacterium lianum CGMCC 1 6102: Cofactor and Prosthetic Group Biosynthesis
Organism: Cyclobacterium lianum CGMCC 1 6102
107 reactions and 98 genes.
The model file names no subsystems; reactions are grouped by the subsystem or pathway that their identifiers have in BiGG, VMH, KEGG or MetaCyc, so a group may be only a fragment of its pathway.

reaction | equation | compartment | EC | gene rule | PMID
ADCS: 4-amino-4-deoxychorismate synthase | Chorismate + L-Glutamine -> 4-amino-4-deoxychorismate + L-Glutamate | cytosol | 2.6.1.85 | WP_073095095.1 or (WP_073095095.1 and WP_073095517.1) | -
ADCL: 4-aminobenzoate synthase | 4-amino-4-deoxychorismate -> 4-Aminobenzoate + H+ + Pyruvate | cytosol | 4.1.3.38 | WP_073094176.1 or WP_073095095.1 or WP_073096003.1 | -
DHPS2: Dihydropteroate synthase | 4-Aminobenzoate + 6-hydroxymethyl-dihydropterin pyrophosphate -> Dihydropteroate + Diphosphate | cytosol | 2.5.1.15 | WP_073095335.1 | -
DHFS: Dihydrofolate synthase | ATP + Dihydropteroate + L-Glutamate -> ADP + 7,8-Dihydrofolate + H+ + Phosphate | cytosol | 6.3.2.17 | WP_073093922.1 | -
DHFR: Dihydrofolate reductase | 7,8-Dihydrofolate + H+ + NADPH <-> NADP+ + 5,6,7,8-Tetrahydrofolate | cytosol | 1.5.1.3 | WP_073098013.1 or WP_073098162.1 | -
DXPS: 1-deoxy-D-xylulose 5-phosphate synthase | Glyceraldehyde 3-phosphate + H+ + Pyruvate -> CO2 + 1-deoxy-D-xylulose 5-phosphate | cytosol | 2.2.1.7 | WP_073090462.1 | -
DXPRIi: 1-deoxy-D-xylulose reductoisomerase | 1-deoxy-D-xylulose 5-phosphate + H+ + NADPH -> 2-C-methyl-D-erythritol 4-phosphate + NADP+ | cytosol | 1.1.1.267 | WP_073097162.1 | -
MEPCT: 2-C-methyl-D-erythritol 4-phosphate cytidylyltransferase | 2-C-methyl-D-erythritol 4-phosphate + CTP + H+ -> 4-(cytidine 5'-diphospho)-2-C-methyl-D-erythritol + Diphosphate | cytosol | 2.7.7.60 | WP_073094664.1 | -
CDPMEK: 4-(cytidine 5'-diphospho)-2-C-methyl-D-erythritol kinase | 4-(cytidine 5'-diphospho)-2-C-methyl-D-erythritol + ATP -> 2-phospho-4-(cytidine 5'-diphospho)-2-C-methyl-D-erythritol + ADP + H+ | cytosol | 2.7.1.148 | WP_073093135.1 | -
MECDPS: 2-C-methyl-D-erythritol 2,4-cyclodiphosphate synthase | 2-phospho-4-(cytidine 5'-diphospho)-2-C-methyl-D-erythritol -> 2-C-methyl-D-erythritol 2,4-cyclodiphosphate + CMP | cytosol | 4.6.1.12 | WP_073090627.1 | -
PDX5PS: Pyridoxine 5'-phosphate synthase | 1-deoxy-D-xylulose 5-phosphate + NAD+ + O-Phospho-4-hydroxy-L-threonine -> CO2 + H+ + 2 H2O + NADH + Pyridoxine 5'-phosphate + Phosphate | cytosol | - | WP_073091360.1 and WP_073095520.1 | -
PDX5POi: Pyridoxine 5'-phosphate oxidase | O2 + Pyridoxine 5'-phosphate -> Hydrogen peroxide + Pyridoxal 5'-phosphate | cytosol | 1.4.3.5 | WP_073094793.1 or WP_073096621.1 | -
ALATA_D2: D-alanine transaminase | D-Alanine + Pyridoxal 5'-phosphate -> Pyridoxamine 5'-phosphate + Pyruvate | cytosol | - | WP_073092503.1 | -
HYPOE: Hypothetical enyme | H2O + Pyridoxamine 5'-phosphate -> Phosphate + Pyridoxamine | cytosol | 3.1.3.74 | - | -
PYAM5PO: Pyridoxamine 5'-phosphate oxidase | H2O + O2 + Pyridoxamine 5'-phosphate -> Hydrogen peroxide + Ammonium + Pyridoxal 5'-phosphate | cytosol | 1.4.3.5 | WP_073094793.1 or WP_073096621.1 | -
ALATA_L2: Alanine transaminase | L-Alanine + Pyridoxal 5'-phosphate -> Pyridoxamine 5'-phosphate + Pyruvate | cytosol | - | WP_073092503.1 | -
PYDXPP: Pyridoxal 5-phosphate phosphatase | H2O + Pyridoxal 5'-phosphate -> Phosphate + Pyridoxal | cytosol | 3.1.3.74 | WP_073095361.1 | -
PYDXK: Pyridoxal kinase | ATP + Pyridoxal -> ADP + H+ + Pyridoxal 5'-phosphate | cytosol | 2.7.1.35 | - | -
PDXPP: Pyridoxine 5-phosphate phosphatase | H2O + Pyridoxine 5'-phosphate -> Phosphate + Pyridoxine | cytosol | 3.1.3.74 | WP_073095361.1 | -
GLUTRS: Glutamyl-tRNA synthetase | ATP + L-Glutamate + TRNA (Glu) -> AMP + L-Glutamyl-tRNA(Glu) + Diphosphate | cytosol | 6.1.1.24 | WP_073093070.1 or WP_073094459.1 | -
GLUTRR: Glutamyl-tRNA reductase | L-Glutamyl-tRNA(Glu) + H+ + NADPH -> L-Glutamate 1-semialdehyde + NADP+ + TRNA (Glu) | cytosol | 1.2.1.70 | WP_073095346.1 | -
G1SAT: Glutamate-1-semialdehyde aminotransferase | L-Glutamate 1-semialdehyde <-> 5-Amino-4-oxopentanoate | cytosol | 5.4.3.8 | WP_073091212.1 or WP_073095148.1 | -
PPBNGS: Porphobilinogen synthase | 2 5-Amino-4-oxopentanoate -> H+ + 2 H2O + Porphobilinogen | cytosol | 4.2.1.24 | WP_073095461.1 | -
HMBS: Hydroxymethylbilane synthase | H2O + 4 Porphobilinogen -> Hydroxymethylbilane + 4 Ammonium | cytosol | 4.3.1.8 | WP_073094565.1 | -
UPP3S: Uroporphyrinogen-III synthase | Hydroxymethylbilane -> H2O + Uroporphyrinogen III | cytosol | 4.2.1.75 | WP_073092334.1 or WP_073092664.1 or WP_073097613.1 | -
UPP3MT: Uroporphyrinogen methyltransferase | 2 S-Adenosyl-L-methionine + Uroporphyrinogen III -> 2 S-Adenosyl-L-homocysteine + Dihydrosirohydrochlorin + H+ | cytosol | 2.1.1.107 | WP_073092334.1 or WP_073097613.1 | -
SHCHD2: Sirohydrochlorin dehydrogenase (NAD) | Dihydrosirohydrochlorin + NAD+ -> H+ + NADH + Sirohydrochlorin | cytosol | 1.3.1.76 | WP_073092334.1 or WP_073097613.1 | -
SHCHF: Sirohydrochlorin ferrochelatase | Fe2+ + Sirohydrochlorin -> 3 H+ + Siroheme | cytosol | 4.99.1.4 | WP_073092334.1 or WP_073097613.1 | -
UPPDC1: Uroporphyrinogen decarboxylase (uroporphyrinogen III) | 4 H+ + Uroporphyrinogen III -> 4 CO2 + Coproporphyrinogen III | cytosol | 4.1.1.37 | WP_073094547.1 | -
CPPPGO: Coproporphyrinogen oxidase (O2 required) | Coproporphyrinogen III + 2 H+ + O2 -> 2 CO2 + 2 H2O + Protoporphyrinogen IX | cytosol | 1.3.3.3 | WP_073092673.1 or WP_073094415.1 | -
PPPGO: Protoporphyrinogen oxidase (aerobic) | 1.5 O2 + Protoporphyrinogen IX -> 3 H2O + Protoporphyrin | cytosol | 1.3.3.4 | WP_073090507.1 or WP_073093300.1 or WP_073095226.1 | -
FCLT: Ferrochelatase | Fe2+ + Protoporphyrin -> 2 H+ + Protoheme | cytosol | 4.99.1.1 | WP_073098381.1 | -
CPPPGO2: Oxygen Independent coproporphyrinogen-III oxidase | 2 S-Adenosyl-L-methionine + Coproporphyrinogen III -> 2 CO2 + 2 5'-Deoxyadenosine + 2 L-Methionine + Protoporphyrinogen IX | cytosol | 1.3.99.22 | WP_073095487.1 | -
5DOAN: 5'-deoxyadenosine nuclosidase | 5'-Deoxyadenosine + H2O -> 5'-deoxyribose + Adenine | cytosol | - | - | -
OHPBAT: O-Phospho-4-hydroxy-L-threonine:2-oxoglutarate aminotransferase | L-Glutamate + 2-Oxo-3-hydroxy-4-phosphobutanoate <-> 2-Oxoglutarate + O-Phospho-4-hydroxy-L-threonine | cytosol | 2.6.1.52 | - | -
4HTHRS: 4-Hydroxy-L-threonine synthase | H2O + O-Phospho-4-hydroxy-L-threonine -> 4-Hydroxy-L-threonine + Phosphate | cytosol | 4.2.3.1 | WP_073098141.1 or WP_084096921.1 | -
4HTHRK: 4-Hydroxy-L-threonine kinase | 4-Hydroxy-L-threonine + ATP -> ADP + H+ + O-Phospho-4-hydroxy-L-threonine | cytosol | 2.7.1 | - | -
ASP1DC: Aspartate 1-decarboxylase | L-Aspartate + H+ -> Beta-Alanine + CO2 | cytosol | 4.1.1.15 | WP_073090715.1 | -
PANTS: Pantothenate synthase | Beta-Alanine + ATP + (R)-Pantoate -> AMP + H+ + (R)-Pantothenate + Diphosphate | cytosol | 6.3.2.1 | WP_084096885.1 | -
PNTK: Pantothenate kinase | ATP + (R)-Pantothenate -> D-4'-Phosphopantothenate + ADP + H+ | cytosol | 2.7.1.33 | WP_073090181.1 or WP_073095769.1 | -
PPNCL2: Phosphopantothenate-cysteine ligase | D-4'-Phosphopantothenate + CTP + L-Cysteine -> N-((R)-4-Phosphopantothenoyl)-L-cysteine + CMP + H+ + Diphosphate | cytosol | 6.3.2.5 | WP_073091860.1 | -
PPCDC: Phosphopantothenoylcysteine decarboxylase | N-((R)-4-Phosphopantothenoyl)-L-cysteine + H+ -> CO2 + Pantetheine 4'-phosphate | cytosol | 4.1.1.36 | WP_073091860.1 | -
PTPATi: Pantetheine-phosphate adenylyltransferase | ATP + H+ + Pantetheine 4'-phosphate -> Dephospho-CoA + Diphosphate | cytosol | 2.7.7.3 | WP_073097108.1 | -
DPCOAK: Dephospho-CoA kinase | ATP + Dephospho-CoA -> ADP + CoA + H+ | cytosol | 2.7.1.24 | WP_073096450.1 | -
ASPO6: L-aspartate oxidase | L-Aspartate + O2 -> H+ + Hydrogen peroxide + Iminoaspartate | cytosol | 1.4.3.16 | - | -
QULNS: Quinolinate synthase | Dihydroxyacetone phosphate + Iminoaspartate -> 2 H2O + Phosphate + Quinolinate | cytosol | 2.5.1.72 | - | -
NNDPR: Nicotinate-nucleotide diphosphorylase (carboxylating) | 2 H+ + 5-Phospho-alpha-D-ribose 1-diphosphate + Quinolinate -> CO2 + Nicotinate D-ribonucleotide + Diphosphate | cytosol | 2.4.2.19 | WP_073092573.1 | -
CPMPS: Cyclic pyranopterin monophosphate synthase | GTP + H2O -> Cyclic pyranopterin monophosphate + Diphosphate | cytosol | 4.1.99.18 | WP_073093390.1 and WP_073093537.1 | -
MPTS: Molybdopterin synthase | Cyclic pyranopterin monophosphate + Cu2+ + 2 MoaD Protein with thiocarboxylate -> 5 H+ + 2 MoaD Protein with carboxylate + Molybdopterin | cytosol | - | - | -
MPTSS: Molybdopterin synthase sulfurylase | ATP + H+ + MoaD Protein with carboxylate -> MoaD Protein with bound AMP + Diphosphate | cytosol | - | - | -
MOADSUx: MoaD sulfuration (nadh, assumed) | IscS with bound sulfur + MoaD Protein with bound AMP + NADH -> AMP + IscS sulfur acceptor protein + MoaD Protein with thiocarboxylate + NAD+ | cytosol | - | - | -
ICYSDS: ISC Cysteine desulfuration | L-Cysteine + IscS sulfur acceptor protein -> L-Alanine + IscS with bound sulfur | cytosol | - | WP_073093163.1 or WP_073093393.1 | -
MPTAT: Molybdopterin adenylyltransferase | ATP + H+ + Molybdopterin -> Adenylated molybdopterin + Diphosphate | cytosol | 2.7.7.75 | - | -
BMOCOS: Bis-molybdenum cofactor synthase | Molybdenum cofactor + Adenylated molybdopterin -> AMP + Bis-molybdenum cofactor + Cu2+ | cytosol | - | WP_073093540.1 | -
BMOGDS1: Bis-molybdopterin guanine dinucleotide synthase (single GDP) | Bis-molybdenum cofactor + GTP + H+ -> Bis-molybdopterin mono-guanine dinucleotide + Diphosphate | cytosol | - | WP_073093787.1 | -
BMOGDS2: Bis-molybdopterin guanine dinucleotide synthase | Bis-molybdopterin mono-guanine dinucleotide + GTP + H+ -> Bis-molybdopterin guanine dinucleotide + Diphosphate | cytosol | - | WP_073093787.1 | -
MOCOS: Molybdenum cofactor synthase | 2 H+ + Molybdate + Adenylated molybdopterin -> AMP + Cu2+ + H2O + Molybdenum cofactor | cytosol | - | WP_073093540.1 | -
DB4PS: 3,4-Dihydroxy-2-butanone-4-phosphate synthase | D-Ribulose 5-phosphate -> 3,4-dihydroxy-2-butanone 4-phosphate + Formate + H+ | cytosol | 4.1.99.12 | WP_073098208.1 | -
RBFSa: Riboflavin synthase | 4-(1-D-Ribitylamino)-5-aminouracil + 3,4-dihydroxy-2-butanone 4-phosphate -> 6,7-Dimethyl-8-(1-D-ribityl)lumazine + 2 H2O + Phosphate | cytosol | 2.5.1.78 | WP_073093171.1 or WP_073094417.1 or (WP_073093171.1 and WP_073094417.1) | -
RBFSb: Riboflavin synthase | 2 6,7-Dimethyl-8-(1-D-ribityl)lumazine -> 4-(1-D-Ribitylamino)-5-aminouracil + Riboflavin | cytosol | 2.5.1.9 | WP_073093171.1 or WP_073094417.1 or (WP_073093171.1 and WP_073094417.1) | -
RBFK: Riboflavin kinase | ATP + Riboflavin -> ADP + FMN + H+ | cytosol | 2.7.1.26 | WP_073094128.1 | -
FMNAT: FMN adenylyltransferase | ATP + FMN + H+ -> FAD + Diphosphate | cytosol | 2.7.7.2 | WP_073094128.1 | -
FMNRx: FMN reductase | FMN + H+ + NADH -> Reduced FMN + NAD+ | cytosol | 1.5.1.42 | WP_073095017.1 | -
DMPPS: 1-hydroxy-2-methyl-2-(E)-butenyl 4-diphosphate reductase (dmpp) | H+ + 1-hydroxy-2-methyl-2-(E)-butenyl 4-diphosphate + NADH -> Dimethylallyl diphosphate + H2O + NAD+ | cytosol | 1.17.1.2 | WP_073090759.1 or WP_073091132.1 | -
DMATT: Dimethylallyltranstransferase | Dimethylallyl diphosphate + Isopentenyl diphosphate -> Geranyl diphosphate + Diphosphate | cytosol | 2.5.1.1 | WP_073092926.1 or WP_073097257.1 | -
GRTT: Geranyltranstransferase | Geranyl diphosphate + Isopentenyl diphosphate -> Farnesyl diphosphate + Diphosphate | cytosol | 2.5.1.10 | WP_073092926.1 or WP_073097257.1 | -
OCTDPS: Octaprenyl pyrophosphate synthase | Farnesyl diphosphate + 5 Isopentenyl diphosphate -> All-trans-Octaprenyl diphosphate + 5 Diphosphate | cytosol | 2.5.1.90 | WP_073097257.1 | -
DHNAOT: 1,4-dihydroxy-2-naphthoate octaprenyltransferase | 1,4-Dihydroxy-2-naphthoate + All-trans-Octaprenyl diphosphate -> 2-Demethylmenaquinone 8 + CO2 + H+ + Diphosphate | cytosol | - | WP_073094093.1 | -
AMMQT8_2: S-adenosylmethione:2-demethylmenaquinone methyltransferase | 2-Demethylmenaquinone 8 + S-Adenosyl-L-methionine -> S-Adenosyl-L-homocysteine + H+ + Menaquinone 8 | cytosol | - | WP_073094231.1 | -
DHNAOT4: 1,4-dihydroxy-2-naphthoate octaprenyltransferase | 1,4-Dihydroxy-2-naphthoate + H+ + All-trans-Octaprenyl diphosphate -> 2-Demethylmenaquinol 8 + CO2 + Diphosphate | cytosol | 2.5.1.74 | WP_073094093.1 | -
AMMQLT8: S-adenosylmethione:2-demthylmenaquinole methyltransferase (menaquinone 8) | 2-Demethylmenaquinol 8 + S-Adenosyl-L-methionine -> S-Adenosyl-L-homocysteine + H+ + Menaquinol 8 | cytosol | 2.1.1.163 | WP_073094231.1 or WP_073094639.1 or WP_073095541.1 | -
UDCPDPS: Undecaprenyl diphosphate synthase | Farnesyl diphosphate + 8 Isopentenyl diphosphate -> 8 Diphosphate + Undecaprenyl diphosphate | cytosol | 2.5.1, 2.5.1.31, 2.5.1. | WP_073095513.1 | -
E4PD: Erythrose 4-phosphate dehydrogenase | D-Erythrose 4-phosphate + H2O + NAD+ <-> 4-Phospho-D-erythronate + 2 H+ + NADH | cytosol | 1.2.1.72 | WP_073090219.1 or WP_073093658.1 | -
PERD: Erythronate 4-phosphate (4per) dehydrogenase | 4-Phospho-D-erythronate + NAD+ <-> H+ + NADH + 2-Oxo-3-hydroxy-4-phosphobutanoate | cytosol | 1.1.1.290 | WP_073091186.1 | -
GDPDPK: GDP diphosphokinase | ATP + GDP -> AMP + H+ + Guanosine 3',5'-bis(diphosphate) | cytosol | 2.7.6.5 | WP_073098098.1 | -
PPGPPDP: Guanosine-3',5'-bis(diphosphate) 3'-diphosphatase | H2O + Guanosine 3',5'-bis(diphosphate) -> GDP + Diphosphate | cytosol | 3.1.7.2 | WP_073092461.1 | -
GTHOr: Glutathione oxidoreductase | Oxidized glutathione + H+ + NADPH <-> 2 Reduced glutathione + NADP+ | cytosol | 1.8.1.7 | WP_073094080.1 | -
GTHRDHpp: Glutathione hydralase (periplasmic) | Reduced glutathione + H2O -> Cys-Gly + L-Glutamate | periplasm | 3.4.19, 3.4.19.13 | WP_084097062.1 | -
GTPCI: GTP cyclohydrolase I | GTP + H2O -> 2-Amino-4-hydroxy-6-(erythro-1,2,3-trihydroxypropyl)dihydropteridine triphosphate + Formate + H+ | cytosol | 3.5.4.16 | WP_073097153.1 | -
DNTPPA: Dihydroneopterin triphosphate pyrophosphatase | 2-Amino-4-hydroxy-6-(erythro-1,2,3-trihydroxypropyl)dihydropteridine triphosphate + H2O -> Dihydroneopterin monophosphate + H+ + Diphosphate | cytosol | 3.6.1.67 | WP_073092707.1 or WP_073094192.1 or WP_073095210.1 or WP_084097469.1 | -
DNMPPA: Dihydroneopterin monophosphate dephosphorylase | Dihydroneopterin monophosphate + H2O -> Dihydroneopterin + Phosphate | cytosol | 3.6.1.- | WP_073092707.1 or WP_073094192.1 | -
DHNPA2r: Dihydroneopterin aldolase reversible | Dihydroneopterin <-> 6-hydroxymethyl dihydropterin + Glycolaldehyde | cytosol | 4.1.2.25 | WP_073096997.1 | -
HPPK2: 6-hydroxymethyl-dihydropterin pyrophosphokinase | 6-hydroxymethyl dihydropterin + ATP -> 6-hydroxymethyl-dihydropterin pyrophosphate + AMP + H+ | cytosol | 2.7.6.3 | - | -
GTPCII2: GTP cyclohydrolase II (25drapp) | GTP + 3 H2O -> 2,5-Diamino-6-(ribosylamino)-4-(3H)-pyrimidinone 5'-phosphate + Formate + 2 H+ + Diphosphate | cytosol | 3.5.4.25 | WP_073098208.1 | -
DHPPDA2: Diaminohydroxyphosphoribosylaminopryrimidine deaminase (25drapp) | 2,5-Diamino-6-(ribosylamino)-4-(3H)-pyrimidinone 5'-phosphate + H+ + H2O -> 5-Amino-6-(5'-phosphoribosylamino)uracil + Ammonium | cytosol | 3.5.4.26 | WP_073091402.1 | -
APRAUR: 5-amino-6-(5-phosphoribosylamino)uracil reductase | 5-Amino-6-(5'-phosphoribosylamino)uracil + H+ + NADPH -> 5-Amino-6-(5'-phosphoribitylamino)uracil + NADP+ | cytosol | 1.1.1.193 | WP_073091402.1 or (WP_073093171.1 and WP_073094417.1) | -
PMDPHT: Pyrimidine phosphatase | 5-Amino-6-(5'-phosphoribitylamino)uracil + H2O -> 4-(1-D-Ribitylamino)-5-aminouracil + Phosphate | cytosol | 3.1.3.- | WP_073095092.1 or (WP_073093171.1 and WP_073094417.1) | -
GTPDPK: GTP diphosphokinase | ATP + GTP -> AMP + Guanosine 3'-diphosphate 5'-triphosphate + H+ | cytosol | 2.7.6.5 | WP_073098098.1 | -
GDPTPDP: Guanosine 3'-diphosphate 5'-triphosphate 3'-diphosphatase | Guanosine 3'-diphosphate 5'-triphosphate + H2O -> GTP + Diphosphate | cytosol | 3.1.7.2 | WP_073092461.1 | -
ICHORS: Isochorismate synthase | Chorismate <-> Isochorismate | cytosol | 5.4.4.2 | WP_073098064.1 | -
IPDPS: 1-hydroxy-2-methyl-2-(E)-butenyl 4-diphosphate reductase (ipdp) | H+ + 1-hydroxy-2-methyl-2-(E)-butenyl 4-diphosphate + NADH -> H2O + Isopentenyl diphosphate + NAD+ | cytosol | 1.17.1.2 | WP_073090759.1 or WP_073091132.1 | -
MOHMT: 3-methyl-2-oxobutanoate hydroxymethyltransferase | 3-Methyl-2-oxobutanoate + H2O + 5,10-Methylenetetrahydrofolate -> 2-Dehydropantoate + 5,6,7,8-Tetrahydrofolate | cytosol | 2.1.2.11 | WP_073095579.1 | -
DPR: 2-dehydropantoate 2-reductase | 2-Dehydropantoate + H+ + NADPH -> NADP+ + (R)-Pantoate | cytosol | 1.1.1.169 | WP_073093716.1 | -
NADDP: NAD diphosphatase | H2O + NAD+ -> AMP + 2 H+ + NMN | cytosol | 3.6.1.9 | WP_073094110.1 | -
NMNAT: Nicotinamide-nucleotide adenylyltransferase | ATP + H+ + NMN -> NAD+ + Diphosphate | cytosol | 2.7.7.18 | WP_073095377.1 or WP_084096905.1 | -
NADK: NAD kinase | ATP + NAD+ -> ADP + H+ + NADP+ | cytosol | 2.7.1.23 | WP_073095515.1 | -
NADS1: NAD synthase (nh3) | ATP + Deamino-NAD+ + Ammonium -> AMP + H+ + NAD+ + Diphosphate | cytosol | 6.3.1.5 | WP_073093843.1 or WP_073094401.1 | -
NNAM: Nicotinamidase | H2O + Nicotinamide -> Nicotinate + Ammonium | cytosol | 3.5.1.19 | WP_073095551.1 | -
NAMNPP: Nicotinic acid mononucleotide pyrophosphorylase | ATP + H2O + Nicotinate + 5-Phospho-alpha-D-ribose 1-diphosphate -> ADP + Nicotinate D-ribonucleotide + Phosphate + Diphosphate | cytosol | 6.3.4.21 | WP_073094145.1 | -
RNMK: Ribosylnicotinamide kinase | ATP + N Ribosylnicotinamide C11H15N2O5 -> ADP + H+ + NMN | cytosol | 2.7.1.22 | WP_084096905.1 | -
SUCBZS: O-succinylbenzoate-CoA synthase | 2-Succinyl-6-hydroxy-2,4-cyclohexadiene-1-carboxylate -> H2O + O-Succinylbenzoate | cytosol | 4.2.1.113 | WP_073094156.1 | -
SUCBZL: O-succinylbenzoate-CoA ligase | ATP + CoA + O-Succinylbenzoate -> AMP + Diphosphate + O-Succinylbenzoyl-CoA | cytosol | 6.2.1.26 | WP_073097729.1 | -
NPHS: Naphthoate synthase | O-Succinylbenzoyl-CoA -> CoA + 1,4-Dihydroxy-2-naphthoate | cytosol | 4.1.3.36 | WP_073097826.1 | -
TMK: Thiamine kinase | ATP + Thiamin -> ADP + H+ + Thiamin monophosphate | cytosol | 2.7.1.89 | - | -
TMPK: Thiamine-phosphate kinase | ATP + Thiamin monophosphate -> ADP + Thiamine diphosphate | cytosol | 2.7.4.16 | WP_073096970.1 | -
FESD1s: Iron-sulfur cluster damage (peroxide, spontaneous) | 2 [4Fe-4S] iron-sulfur cluster + 2 H+ + Hydrogen peroxide -> 2 [3Fe-4S] damaged iron-sulfur cluster + 2 Fe3+ + 2 H2O | cytosol | - | none (spontaneous) | -
FESR: Iron-sulfur cluster repair | [3Fe-4S] damaged iron-sulfur cluster + Fe2+ -> [4Fe-4S] iron-sulfur cluster | cytosol | - | WP_073093204.1 | -